# Biosynthesis of various plant secondary metabolites - Mangrovibacter phragmitis
KEGG pathway mphg00999
Organism: Mangrovibacter phragmitis (Prokaryotes > Bacteria > Enterobacteria > Mangrovibacter)
The steps and any description are KEGG's general ones. This genome's genes are matched to them by orthology.
Class: Metabolism > Biosynthesis of other secondary metabolites

## Reactions
  L-Methionine => S-Adenosyl-L-methionine. Orthophosphate + Diphosphate + S-Adenosyl-L-methionine <=> ATP + L-Methionine + H2O (R00177, EC 2.5.1.6). Catalysed by S-adenosylmethionine synthetase: metK (MPHASIOC01_003334).
  cis-beta-D-Glucosyl-2-hydroxycinnamate => cis-2-Hydroxycinnamate. cis-beta-D-Glucosyl-2-hydroxycinnamate + H2O <=> cis-2-Hydroxycinnamate + D-Glucose (R04998, EC 3.2.1.21). Catalysed by beta-glucosidase: MPHASIOC01_001062, bglX (MPHASIOC01_002426).
  3-Dehydroshikimate => 3,5-Dehydroshikimate. 3-Dehydroshikimate + NADP+ <=> 3,5-Dehydroshikimate + NADPH + H+ (R12885, EC 1.1.1.25). Catalysed by shikimate dehydrogenase: aroE (MPHASIOC01_003758).
